# Aminobenzoate degradation - Spongiibacter sp. IMCC21906
KEGG pathway spoi00627
Organism: Spongiibacter sp. IMCC21906 (Prokaryotes > Bacteria > other Gammaproteobacteria > Spongiibacter)
The steps and any description are KEGG's general ones. This genome's genes are matched to them by orthology.
Class: Metabolism > Xenobiotics biodegradation and metabolism

Reactions:
* Benzoyl phosphate => Benzoate. Benzoyl phosphate + H2O <=> Benzoate + Orthophosphate (R01421, EC 3.6.1.7). Catalysed by acylphosphatase: IMCC21906_01078.
* Phenol => 4-Hydroxybenzoate. 4-Hydroxybenzoate <=> Phenol + CO2 (R01238, EC 4.1.1.61). Catalysed by flavin prenyltransferase: IMCC21906_03214.
* Benzonitrile => Benzoate. Benzonitrile + 2 H2O <=> Benzoate + Ammonia (R05591, EC 3.5.5.1). Catalysed by nitrilase: IMCC21906_01262.
* Benzamide => Benzoate. Benzamide + H2O <=> Benzoate + Ammonia (R05590, EC 3.5.1.4). Catalysed by amidase: IMCC21906_00112.
